SWI/SNF family mediated chromatin remodeling pathway
Chinchilla lanigera, Rat Genome Database Pathway Ontology annotations

The SWI/SNF (switching defective/sucrose nonfermenting) family of remodelers has initially been purified from Saccharomyces cerevisiae. In  mammals, two complexes are comprised of one of two mutually exclusive catalytic ATPase subunits along with a set of conserved core subunits and variant subunits. The SWI/SNF is involved in nucleosome sliding and ejection. Deregulation of pathway is associated with several human cancers.

Identifier: PW:0001406
Parent terms: is a chromatin remodeling pathway
Child terms with annotated genes: altered SWI/SNF family mediated chromatin remodeling pathway (5)
Evidence codes: ISO sequence orthology

Genes annotated directly (22):
- Smarca4 (SWI/SNF related BAF chromatin remodeling complex subunit ATPase 4): ISO PMID:21358755
- Smarcb1 (SWI/SNF related BAF chromatin remodeling complex subunit B1): ISO PMID:21358755
- Smarcd2 (SWI/SNF related BAF chromatin remodeling complex subunit D2): ISO PMID:21358755
- Actb (actin beta): ISO PMID:21358755
- Phf10 (PHD finger protein 10): ISO PMID:21358755
- Smarcd1 (SWI/SNF related BAF chromatin remodeling complex subunit D1): ISO PMID:21358755
- Smarcc1 (SWI/SNF related BAF chromatin remodeling complex subunit C1): ISO PMID:21358755
- Smarcd3 (SWI/SNF related BAF chromatin remodeling complex subunit D3): ISO PMID:21358755
- Pbrm1 (polybromo 1): ISO PMID:21358755
- Actl6b (actin like 6B): ISO PMID:21358755
- Smarca2 (SWI/SNF related BAF chromatin remodeling complex subunit ATPase 2): ISO PMID:21358755
- Brd7 (bromodomain containing 7): ISO PMID:21358755
- Arid1a (AT-rich interaction domain 1A): ISO PMID:21358755
- Smarce1 (SWI/SNF related BAF chromatin remodeling complex subunit E1): ISO PMID:21358755
- Arid2 (AT-rich interaction domain 2): ISO PMID:21358755
- Arid1b (AT-rich interaction domain 1B): ISO PMID:21358755
- Dpf1 (double PHD fingers 1): ISO PMID:21358755
- Brd9 (bromodomain containing 9): ISO PMID:21358755
- Dpf3 (double PHD fingers 3): ISO PMID:21358755
- Smarcc2 (SWI/SNF related BAF chromatin remodeling complex subunit C2): ISO PMID:21358755
- Actl6a (actin like 6A): ISO PMID:21358755
- Dpf2 (double PHD fingers 2): ISO PMID:21358755
